Organism: Daucus carota

Inferred computationally, by protein orthology, from the curated rice pathway; names of forms and residue numbers follow that pathway's proteins.

Steps:

Reaction 1: umbelliferone+dimethylallyl-PP->demethylsuberosin+diphosphate
Reaction: umbelliferone + DMAPP → demethylsuberosin + PPi
Location: cytosol
Enzyme or catalyst: Prenyltransferase, prenyltransferase activity (EC 2.5.1)
Where:
  DMAPP = prenyl diphosphate
  Prenyltransferase = any of Homologues of prenyltransferase (LOC_OS08G29910.1), LOC108199839, LOC108205031
  Homologues of prenyltransferase (LOC_OS08G29910.1) = any of DCAR_026464, LOC108202778

Genes (4): DCAR_026464, LOC108199839, LOC108202778, LOC108205031

These steps make up the pathway: Linear furanocoumarin biosynthesis
Plant Reactome R-DCA-1119353; GO: coumarin biosynthetic process (GO:0009805)

Parent pathway: Secondary metabolism